Organism: Lupinus albus
Source: MapMan bin assignment (PLAZA 5.0)

(MT) plus-end-tracking (15):
Lalb_Chr01g0019031, Lalb_Chr05g0213441, Lalb_Chr16g0378721, Lalb_Chr06g0174921, Lalb_Chr05g0226321, Lalb_Chr07g0177961, Lalb_Chr20g0112961, Lalb_Chr04g0255611, Lalb_Chr17g0341261, Lalb_Chr23g0273841, Lalb_Chr06g0171401, Lalb_Chr12g0196821, Lalb_Chr09g0323381, Lalb_Chr11g0071621, Lalb_Chr06g0171411

Factor (16):
Lalb_Chr25g0287891, Lalb_Chr22g0361471, Lalb_Chr21g0311041, Lalb_Chr24g0402171, Lalb_Chr15g0076031, Lalb_Chr05g0219461, Lalb_Chr20g0111241, Lalb_Chr11g0063731, Lalb_Chr06g0168111, Lalb_Chr18g0043961, Lalb_Chr02g0148931, Lalb_Chr21g0312291, Lalb_Chr02g0150401, Lalb_Chr23g0268521, Lalb_Chr08g0244091, Lalb_Chr04g0262201

Growth pause state regulator (1):
Lalb_Chr20g0113961

Cortical (17):
Lalb_Chr03g0026011 Lalb_Chr04g0253441 Lalb_Chr05g0216901 Lalb_Chr05g0218761 Lalb_Chr07g0178631 Lalb_Chr07g0184181 Lalb_Chr10g0101661 Lalb_Chr12g0202911 Lalb_Chr14g0372531 Lalb_Chr15g0076761 Lalb_Chr16g0384241 Lalb_Chr17g0343731 Lalb_Chr20g0121251 Lalb_Chr22g0352061 Lalb_Chr23g0272721 Lalb_Chr24g0396741 Lalb_Chr25g0283761

MapMan bin: Cytoskeleton organisation > microtubular network > microtubule dynamics
Identifier: 20.1.5
Parent bin: Cytoskeleton organisation > microtubular network
Child terms with annotated genes: Cytoskeleton organisation > microtubular network > microtubule dynamics > microtubule (MT) plus-end-tracking (15); Cytoskeleton organisation > microtubular network > microtubule dynamics > microtubule-stabilizing factor (WDL) (16); Cytoskeleton organisation > microtubular network > microtubule dynamics > microtubule growth pause state regulator (SPR2) (1); Cytoskeleton organisation > microtubular network > microtubule dynamics > cortical microtubule organisation (17)
